Organism: Methylotuvimicrobium buryatense. Proteins placed by automatic annotation (unreviewed entries).

Member: pyruvate, water dikinase (EC 2.7.9.2). Genes: EQU24_13800 (A0A4P9URM5)
  pyruvate + ATP + H2O = phosphoenolpyruvate + AMP + phosphate + 2 H(+) [RHEA:11364]
Member: glucose-6-phosphate isomerase (EC 5.3.1.9). Genes: pgi (EQU24_00585, A0A4P9ULB8)
  alpha-D-glucose 6-phosphate = beta-D-fructose 6-phosphate [RHEA:11816]
Member: triose-phosphate isomerase (EC 5.3.1.1). Genes: tpiA (EQU24_09515, A0A4P9UMD8)
  D-glyceraldehyde 3-phosphate = dihydroxyacetone phosphate [RHEA:18585]

Pathway: gluconeogenesis (carbohydrate biosynthesis) in Methylotuvimicrobium buryatense.
